Pathway: Biosynthesis of unsaturated fatty acids - Kineococcus radiotolerans
KEGG pathway kra01040
Organism: Kineococcus radiotolerans (Prokaryotes > Bacteria > Actinomycetota > Kineococcus)
The steps and any description are KEGG's general ones. This genome's genes are matched to them by orthology.
Class: Metabolism > Lipid metabolism

[Reactions]
  (6Z,9Z,12Z,15Z,18Z,21Z)-Tetracosahexaenoyl-CoA => (2E,6Z,9Z,12Z,15Z,18Z,21Z)-Tetracosaheptaenoyl-CoA. (6Z,9Z,12Z,15Z,18Z,21Z)-Tetracosahexaenoyl-CoA + Oxygen <=> (2E,6Z,9Z,12Z,15Z,18Z,21Z)-Tetracosaheptaenoyl-CoA + Hydrogen peroxide (R07934, EC 1.3.3.6). Catalysed by acyl-CoA oxidase: Krad_4030.
  (6Z,9Z,12Z,15Z,18Z)-Tetracosapentaenoyl-CoA => (2E,6Z,9Z,12Z,15Z,18Z)-Tetracosahexaenoyl-CoA. (6Z,9Z,12Z,15Z,18Z)-Tetracosapentaenoyl-CoA + Oxygen <=> (2E,6Z,9Z,12Z,15Z,18Z)-Tetracosahexaenoyl-CoA + Hydrogen peroxide (R07950, EC 1.3.3.6). Catalysed by acyl-CoA oxidase: Krad_4030.
  Palmitoyl-CoA => Hexadecanoic acid. Palmitoyl-CoA + H2O <=> CoA + Hexadecanoic acid (R01274, EC 3.1.2.2, 3.1.2.20, 3.1.2.-). Catalysed by acyl-CoA thioesterase I: Krad_1227; acyl-CoA thioesterase II: Krad_3540.
